Organism: Solanum tuberosum
Source: MapMan bin assignment (Mercator4 v7, UniTato)

Genes assigned to this bin (12):
Soltu.DM.07G012510, Soltu.DM.08G021510, Soltu.DM.12G004310, Soltu.DM.08G030120, Soltu.DM.08G026330, Soltu.DM.08G003530, Soltu.DM.03G021710, Soltu.DM.04G032220, Soltu.DM.09G004090, Soltu.DM.01G032200, Soltu.DM.02G027350, Soltu.DM.10G024900

MapMan bin: RNA biosynthesis > DNA-binding transcriptional regulation > zinc-coordinating DNA-binding domain > GRF transcription factor
Identifier: 14.5.2.6
Parent bin: RNA biosynthesis > DNA-binding transcriptional regulation > zinc-coordinating DNA-binding domain
